A KEGG organism pathway
Organism: Mycobacterium ostraviense (Prokaryotes > Bacteria > Actinomycetota > Mycobacterium)
Derived from the reference map by orthology, which does not show that the pathway is active here.
Only part of this genome's gene assignments is listed here.

Reaction sequence 1 (genes listed for only part of it)
(1) 5-Phospho-alpha-D-ribose 1-diphosphate <=> 1-(5-Phospho-D-ribosyl)-ATP. 1-(5-Phospho-D-ribosyl)-ATP + Diphosphate <=> ATP + 5-Phospho-alpha-D-ribose 1-diphosphate (R01071, EC 2.4.2.17). Catalysed by ATP phosphoribosyltransferase: hisG (LTS72_08860).
(2) 1-(5-Phospho-D-ribosyl)-ATP => Phosphoribosyl-AMP. Reaction R04035.
(3) Phosphoribosyl-AMP => 5-(5-Phospho-D-ribosylaminoformimino)-1-(5-phosphoribosyl)-imidazole-4-carboxamide. Phosphoribosyl-AMP + H2O <=> 5-(5-Phospho-D-ribosylaminoformimino)-1-(5-phosphoribosyl)-imidazole-4-carboxamide (R04037, EC 3.5.4.19). Catalysed by phosphoribosyl-AMP cyclohydrolase: hisI (LTS72_12270).
(4) 5-(5-Phospho-D-ribosylaminoformimino)-1-(5-phosphoribosyl)-imidazole-4-carboxamide <=> N-(5'-Phospho-D-1'-ribulosylformimino)-5-amino-1-(5''-phospho-D-ribosyl)-4-imidazolecarboxamide (R04640, EC 5.3.1.16). Catalysed by phosphoribosyl isomerase A: priA (LTS72_12285).
(5) N-(5'-Phospho-D-1'-ribulosylformimino)-5-amino-1-(5''-phospho-D-ribosyl)-4-imidazolecarboxamide => D-erythro-1-(Imidazol-4-yl)glycerol 3-phosphate. N-(5'-Phospho-D-1'-ribulosylformimino)-5-amino-1-(5''-phospho-D-ribosyl)-4-imidazolecarboxamide + L-Glutamine <=> D-erythro-1-(Imidazol-4-yl)glycerol 3-phosphate + 1-(5'-Phosphoribosyl)-5-amino-4-imidazolecarboxamide + L-Glutamate (R04558, EC 4.3.2.10). Catalysed by imidazole glycerol-phosphate synthase subunit HisF: hisF (LTS72_12275); imidazole glycerol-phosphate synthase subunit HisH: hisH (LTS72_12290).
(6) D-erythro-1-(Imidazol-4-yl)glycerol 3-phosphate => 3-(Imidazol-4-yl)-2-oxopropyl phosphate. D-erythro-1-(Imidazol-4-yl)glycerol 3-phosphate <=> 3-(Imidazol-4-yl)-2-oxopropyl phosphate + H2O (R03457, EC 4.2.1.19). Catalysed by imidazoleglycerol-phosphate dehydratase: hisB (LTS72_12295).
(7) 3-(Imidazol-4-yl)-2-oxopropyl phosphate <=> L-Histidinol phosphate. L-Histidinol phosphate + 2-Oxoglutarate <=> 3-(Imidazol-4-yl)-2-oxopropyl phosphate + L-Glutamate (R03243, EC 2.6.1.9). Catalysed by histidinol-phosphate aminotransferase: cobC (LTS72_07995), LTS72_12300, LTS72_19985, LTS72_20285, hisC (LTS72_26120).
(8) L-Histidinol phosphate => L-Histidinol. L-Histidinol phosphate + H2O <=> L-Histidinol + Orthophosphate (R03013, EC 3.1.3.15). Catalysed by histidinol-phosphatase: hisN (LTS72_17915).
(9) L-Histidinol => L-Histidinal. L-Histidinol + NAD+ <=> L-Histidinal + NADH + H+ (R03012, EC 1.1.1.23). Catalysed by histidinol dehydrogenase: hisD (LTS72_12305).
(10) L-Histidinal => L-Histidine. L-Histidinal + H2O + NAD+ <=> L-Histidine + NADH + H+ (R01163, EC 1.1.1.23). Catalysed by histidinol dehydrogenase: hisD.

Reaction sequence 2
(1) L-Glutamate + L-Cysteine => gamma-L-Glutamyl-L-cysteine. ATP + L-Glutamate + L-Cysteine <=> ADP + Orthophosphate + gamma-L-Glutamyl-L-cysteine (R00894, EC 6.3.2.2). Catalysed by glutamate---cysteine ligase: egtA (LTS72_26785).
(2) New starting compound: L-Histidine => Hercynine. L-Histidine + 3 S-Adenosyl-L-methionine + H+ <=> Hercynine + 3 S-Adenosyl-L-homocysteine (R01169, EC 2.1.1.44). Catalysed by L-histidine Nalpha-methyltransferase: egtD (LTS72_26800).
(3) gamma-L-Glutamyl-L-cysteine + Hercynine => gamma-L-Glutamyl-S-(hercyn-2-yl)-L-cysteine S-oxide. Hercynine + gamma-L-Glutamyl-L-cysteine + Oxygen <=> gamma-L-Glutamyl-S-(hercyn-2-yl)-L-cysteine S-oxide + H2O (R11013, EC 1.14.99.50). Catalysed by gamma-glutamyl hercynylcysteine S-oxide synthase: egtB (LTS72_26790).
(4) gamma-L-Glutamyl-S-(hercyn-2-yl)-L-cysteine S-oxide => S-(Hercyn-2-yl)-L-cysteine S-oxide. gamma-L-Glutamyl-S-(hercyn-2-yl)-L-cysteine S-oxide + H2O <=> S-(Hercyn-2-yl)-L-cysteine S-oxide + L-Glutamate (R11021, EC 3.5.1.118). Catalysed by gamma-glutamyl hercynylcysteine S-oxide hydrolase: egtC (LTS72_26795).
(5) S-(Hercyn-2-yl)-L-cysteine S-oxide => Ergothioneine. S-(Hercyn-2-yl)-L-cysteine S-oxide + Reduced acceptor <=> Ergothioneine + Pyruvate + Ammonia + Acceptor (R11023, EC 4.4.1.36). Catalysed by hercynylcysteine S-oxide lyase: egtE (LTS72_26805).

Further reactions
- Imidazole-4-acetaldehyde => Imidazole-4-acetate. Imidazole-4-acetaldehyde + NAD+ + H2O <=> Imidazole-4-acetate + NADH + H+ (R04065, EC 1.2.1.3). Catalysed by aldehyde dehydrogenase (NAD+): LTS72_00525, LTS72_01720, LTS72_04050, LTS72_05430, LTS72_23565, LTS72_24070.
- N-Methylhistamine => Methylimidazole acetaldehyde. N-Methylhistamine + H2O + Oxygen <=> Methylimidazole acetaldehyde + Ammonia + Hydrogen peroxide (R04674, EC 1.4.3.4). Catalysed by monoamine oxidase: LTS72_18185, LTS72_27855.

Name of this pathway: Histidine metabolism - Mycobacterium ostraviense
KEGG pathway mot00340
Class: Metabolism > Amino acid metabolism

Modules complete in this genome
- Histidine biosynthesis, PRPP => histidine (M00026)
- Ergothioneine biosynthesis, bacteria, histidine => ergothioneine (M01062)
